Organism: Zea mays
Source: MapMan bin assignment (PLAZA 5.0)

Genes assigned to this bin (2):
- LOC100193565 (Vesicle-fusing ATPase)
- LOC100382060 (Vesicle-fusing ATPase)

MapMan bin: Vesicle trafficking > post-Golgi trafficking > target membrane fusion > regulation > regulatory ATPase (NSF/SEC18)
Identifier: 22.3.5.2.4
Parent bin: Vesicle trafficking > post-Golgi trafficking > target membrane fusion > regulation
